Organism: Beta vulgaris
Source: MapMan bin assignment (PLAZA 5.0)

Medium-chain acyl-ACP synthetase (1):
EL10Ac3g07424

MapMan bin: Lipid metabolism > fatty acid biosynthesis > plastidial fatty acid synthase (ptFAS) system > elongation of exogenous fatty acid chains
Identifier: 5.1.4.6
Parent bin: Lipid metabolism > fatty acid biosynthesis > plastidial fatty acid synthase (ptFAS) system
Child terms with annotated genes: Lipid metabolism > fatty acid biosynthesis > plastidial fatty acid synthase (ptFAS) system > elongation of exogenous fatty acid chains > medium-chain acyl-ACP synthetase (1)
